EPHB2
Organism: Gallus gallus
Protein name: Ephrin type-B receptor 2

Receptors in cell-cell communication lists:
- EFNA2 (Ephrin-A2): listed by ConnectomeDB2025; inferred from the human pair; PMID 22568954
- EFNA5 (Ephrin-A5): listed by ConnectomeDB2025; inferred from the human pair; PMID 22568954
- EFNB1 (Ephrin-B1): listed by ConnectomeDB2025; inferred from the human pair; PMID 22568954, 20410461
- EFNB2: listed by ConnectomeDB2025; inferred from the human pair; PMID 22568954
- EPHB2 (Ephrin type-B receptor 2): listed by ConnectomeDB2025; inferred from the human pair; PMID 28747399